Organism: Blautia luti. Proteins placed by automatic annotation (unreviewed entries).

Other members. Genes: lspA (RSSSTS7063_00514, A0A564W4V6)

Pathway: lipoprotein biosynthesis (signal peptide cleavage) (protein modification) in Blautia luti.
